A KEGG organism pathway
Organism: Nocardiopsis sp. LDBS0036 (Prokaryotes > Bacteria > Actinomycetota > Nocardiopsis)
Derived from the reference map by orthology, which does not show that the pathway is active here.
Only part of this genome's gene assignments is listed here.

[Reactions]
  4-Deoxy-4-thio-alpha-D-digitoxosyl-calicheamicin T0 + 5-Iodo-2,3-dimethoxyorsellinate-[acp] => Calicheamicin PsAg. 4-Deoxy-4-thio-alpha-D-digitoxosyl-calicheamicin T0 + 5-Iodo-2,3-dimethoxyorsellinate-[acp] <=> Calicheamicin PsAg + Acyl-carrier protein (R11419). Catalysed by acyltransferase: UIS43_17220.
  2-Hydroxy-5-methyl-1-naphthoate => 2,7-Dihydroxy-5-methyl-1-naphthoate. 2-Hydroxy-5-methyl-1-naphthoate + 2 Reduced ferredoxin + 2 H+ + Oxygen <=> 2,7-Dihydroxy-5-methyl-1-naphthoate + 2 Oxidized ferredoxin + H2O (R10796, EC 1.14.15.31). Catalysed by 2-hydroxy-5-methyl-1-naphthoate 7-hydroxylase: UIS43_07405, UIS43_16350.

Name of this pathway: Biosynthesis of enediyne antibiotics - Nocardiopsis sp. LDBS0036
KEGG pathway nocb01059
Class: Metabolism > Metabolism of terpenoids and polyketides
